NAD(+) biosynthesis in Erpornis zantholeuca

Class: Cofactor biosynthesis. Proteins placed by automatic annotation (unreviewed entries).

Sub-pathway: nicotinamide D-ribonucleotide from 5-phospho-alpha-D-ribose 1-diphosphate and nicotinamide
Step 1 of 1: nicotinamide phosphoribosyltransferase (EC 2.4.2.12). Genes: Nampt (ERPZAN_R05294, A0A7L2X5T1)
  beta-nicotinamide D-ribonucleotide + diphosphate = 5-phospho-alpha-D-ribose 1-diphosphate + nicotinamide + H(+) [RHEA:16149]

Sub-pathway: nicotinate D-ribonucleotide from nicotinate
Step 1 of 1: nicotinate phosphoribosyltransferase (EC 6.3.4.21). Genes: Naprt (ERPZAN_R08471, A0A7L2XQ95)
  5-phospho-alpha-D-ribose 1-diphosphate + nicotinate + ATP + H2O = nicotinate beta-D-ribonucleotide + ADP + phosphate + diphosphate [RHEA:36163]

Sub-pathway: deamido-NAD(+) from nicotinate D-ribonucleotide
Step 1 of 1: nicotinate-nucleotide adenylyltransferase (EC 2.7.7.18); nicotinamide-nucleotide adenylyltransferase (EC 2.7.7.1). Genes: Nmnat1 (ERPZAN_R05946, A0A7L2XA68)
  nicotinate beta-D-ribonucleotide + ATP + H(+) = deamido-NAD(+) + diphosphate [RHEA:22860]
  beta-nicotinamide D-ribonucleotide + ATP + H(+) = diphosphate + NAD(+) [RHEA:21360]

Not placed at a step:
Other members. Genes: Qprt (ERPZAN_R14154, A0A7L2XJC9), Nadsyn1 (ERPZAN_R14142, A0A7L2Y2X2)
